A KEGG organism pathway
Organism: Thermomonospora curvata (Prokaryotes > Bacteria > Actinomycetota > Thermomonospora)
Genes are placed on KEGG's reference pathway by orthology. The organism may not use every step.

Genes
- Tcur_3925: glycosyl transferase family 4 [K02851; EC 2.7.8.33, 2.7.8.35]

This pathway is O-Antigen repeat unit biosynthesis - Thermomonospora curvata.
KEGG pathway tcu00542
Class: Metabolism > Glycan biosynthesis and metabolism

O-antigen is a repetitive glycan polymer synthesized as the most variable part in the lipopolysaccharide (LPS) biosynthesis (map00541). Structural diversity of O-antigen repeat units results from genetic diversity as summarized here for completely sequenced Escherichia coli genomes, many of which are for pathogenic strains.
